Sterol Biosynthesis in Micromonospora pallida DSM 43817
Subsystem of EMBL GEMs Micromonospora pallida DSM 43817, a genome-scale metabolic model of Micromonospora pallida DSM 43817. It holds 6 reactions and 3 genes.
The model file names no subsystems; reactions are grouped by the subsystem or pathway that their identifiers have in BiGG, VMH, KEGG or MetaCyc, so a group may be only a fragment of its pathway.

1. Mevalonate kinase  atp, EC 2.7.1.36
   ATP + R Mevalonate => ADP + H+ + R 5 Phosphomevalonate  (cytosol)
   Genes: WP_091651695.1

2. Phosphomevalonate kinase, EC 2.7.4.2
   ATP + R 5 Phosphomevalonate => ADP + R 5 Diphosphomevalonate  (cytosol)
   Genes: WP_091654432.1

3. Diphosphomevalonate decarboxylase, EC 4.1.1.33
   ATP + R 5 Diphosphomevalonate => ADP + CO2 + Isopentenyl diphosphate + Phosphate  (cytosol)
   Genes: WP_091654429.1

4. Mevalonate kinase  ctp, EC 2.7.1.36
   CTP + R Mevalonate => CDP + H+ + R 5 Phosphomevalonate  (cytosol)
   Genes: WP_091651695.1

5. Mevalonate kinase  gtp, EC 2.7.1.36
   GTP + R Mevalonate => GDP + H+ + R 5 Phosphomevalonate  (cytosol)
   Genes: WP_091651695.1

6. Mevalonate kinase  utp, EC 2.7.1.36
   UTP + R Mevalonate => H+ + UDP + R 5 Phosphomevalonate  (cytosol)
   Genes: WP_091651695.1